A KEGG organism pathway
Organism: Erythrobacter neustonensis (Prokaryotes > Bacteria > Alphaproteobacteria > Erythrobacter)
Projected from a reference pathway through KEGG orthologs, so not all of it need apply to this organism.

[Reactions]
- Limonene-1,2-epoxide => Limonene-1,2-diol. Limonene-1,2-epoxide + H2O <=> Limonene-1,2-diol (R05784, EC 3.3.2.8). Catalysed by limonene-1,2-epoxide hydrolase: A9D12_03590.
- (4S)-Limonene-1,2-epoxide => (1R,2R,4S)-Limonene-1,2-diol. (4S)-Limonene-1,2-epoxide + H2O <=> (1R,2R,4S)-Limonene-1,2-diol (R09387, EC 3.3.2.8). Catalysed by limonene-1,2-epoxide hydrolase: A9D12_03590.

Name of this pathway: Limonene and pinene degradation - Erythrobacter neustonensis
KEGG pathway pns00903
Class: Metabolism > Metabolism of terpenoids and polyketides
